Organism: Micromonospora humi. Proteins placed by automatic annotation (unreviewed entries).

Sub-pathway: S-adenosyl-L-methionine from L-methionine
Step 1 of 1: methionine adenosyltransferase (EC 2.5.1.6). Genes: metK (GA0070213_11162, A0A1C5JHU5)
  L-methionine + ATP + H2O = S-adenosyl-L-methionine + phosphate + diphosphate [RHEA:21080]

Pathway: S-adenosyl-L-methionine biosynthesis (amino-acid biosynthesis) in Micromonospora humi.
